A KEGG organism pathway
Organism: Varanus komodoensis (Komodo dragon) (Eukaryotes > Animals > Reptiles > Squamata)
The steps and any description are KEGG's general ones. This genome's genes are matched to them by orthology.

Reaction sequence 1 (genes listed for only part of it)
Step 1: [Protein]-L-serine + UDP-N-acetyl-D-galactosamine => Tn antigen. UDP-N-acetyl-D-galactosamine + [Protein]-L-serine <=> UDP + Tn antigen (R05907, EC 2.4.1.41). Catalysed by polypeptide N-acetylgalactosaminyltransferase: GALNT13 (123017032), GALNT3 (123017037), GALNT8 (123017107), GALNT5 (123017139), 123017891, GALNT2 (123018496), GALNT11 (123020650), GALNT18 (123021104), GALNT17 (123023538), GALNT7 (123023705), GALNTL6 (123023793), GALNT16 (123026309), GALNT14 (123026914), GALNT9 (123028669), GALNT12 (123029639), GALNT6 (123029916), GALNT15 (123033867), GALNT10 (123033955), GALNT1 (123034776).
Step 2: Tn antigen => Thomsen-Friedenreich antigen. UDP-D-galactose + Tn antigen <=> UDP + Thomsen-Friedenreich antigen (R05908, EC 2.4.1.122). Catalysed by glycoprotein-N-acetylgalactosamine 3-beta-galactosyltransferase: C1GALT1 (123022727), 123029802; C1GALT1-specific chaperone 1: C1GALT1C1 (123021945).
Step 3: Thomsen-Friedenreich antigen => (Gal)1 (GalNAc)1 (GlcNAc)1 (Ser/Thr)1. UDP-N-acetyl-D-glucosamine + Thomsen-Friedenreich antigen <=> UDP + G00025 (R05912, EC 2.4.1.102). Catalysed by beta-1,3-galactosyl-O-glycosyl-glycoprotein beta-1,6-N-acetylglucosaminyltransferase: GCNT1 (123031433); N-acetylglucosaminyltransferase 3, mucin type: GCNT3 (123027772); beta-1,6-N-acetylglucosaminyltransferase 4: GCNT4 (123031490).
Step 4: From the product of step 1: Tn antigen => (GalNAc)1 (GlcNAc)1 (Ser/Thr)1. Reaction R05909. No gene is listed for this step.
Step 5: (GalNAc)1 (GlcNAc)1 (Ser/Thr)1 => (GalNAc)1 (GlcNAc)2 (Ser/Thr)1. UDP-N-acetyl-D-glucosamine + G00028 <=> UDP + G00029 (R05915, EC 2.4.1.148). Catalysed by N-acetylglucosaminyltransferase 3, mucin type: GCNT3.
Step 6: From the product of step 1: Tn antigen => (GalNAc)1 (GlcNAc)1 (Ser/Thr)1. UDP-N-acetyl-D-glucosamine + Tn antigen <=> UDP + G00031 (R05910, EC 2.4.1.102). Catalysed by beta-1,3-galactosyl-O-glycosyl-glycoprotein beta-1,6-N-acetylglucosaminyltransferase: GCNT1.

Further reactions
  Tn antigen => Sialyl-Tn antigen. CMP-N-acetylneuraminate + Tn antigen <=> CMP + Sialyl-Tn antigen (R05911, EC 2.4.3.3). Catalysed by alpha-N-acetylgalactosaminide alpha-2,6-sialyltransferase (sialyltransferase 7A): ST6GALNAC1 (123035648).
  Thomsen-Friedenreich antigen => Sialyl T antigen. CMP-N-acetylneuraminate + Thomsen-Friedenreich antigen <=> CMP + Sialyl T antigen (R05913, EC 2.4.3.4). Catalysed by beta-galactoside alpha-2,3-sialyltransferase (sialyltransferase 4A): ST3GAL1 (123033683); beta-galactoside alpha-2,3-sialyltransferase (sialyltransferase 4B): ST3GAL2 (123025481).
  Sialyl T antigen => (Gal)1 (GalNAc)1 (Neu5Ac)2 (Ser/Thr)1. CMP-N-acetylneuraminate + Sialyl T antigen <=> CMP + G00027 (R05914, EC 2.4.3.3, 2.4.3.7). Catalysed by N-acetylgalactosaminide alpha-2,6-sialyltransferase (sialyltransferase 7C): ST6GALNAC3 (123028848); N-acetylgalactosaminide alpha-2,6-sialyltransferase (sialyltransferase 7D): ST6GALNAC4 (123028237); alpha-N-acetylgalactosaminide alpha-2,6-sialyltransferase (sialyltransferase 7A): ST6GALNAC1; alpha-N-acetylgalactosaminide alpha-2,6-sialyltransferase (sialyltransferase 7B): ST6GALNAC2 (123035597).
  Thomsen-Friedenreich antigen => (Gal)1 (GalNAc)1 (Neu5Ac)1 (Ser/Thr)1. CMP-N-acetylneuraminate + Thomsen-Friedenreich antigen <=> CMP + G10794 (R12704, EC 2.4.3.3). Catalysed by alpha-N-acetylgalactosaminide alpha-2,6-sialyltransferase (sialyltransferase 7A): ST6GALNAC1; alpha-N-acetylgalactosaminide alpha-2,6-sialyltransferase (sialyltransferase 7B): ST6GALNAC2.
  Thomsen-Friedenreich antigen => (Gal)1 (GalNAc)1 (GlcNAc)1 (Ser/Thr)1. UDP-N-acetyl-D-glucosamine + Thomsen-Friedenreich antigen <=> UDP + G13153 (R12705). Catalysed by beta-1,3-N-acetylglucosaminyltransferase 3: B3GNT3 (123018694).
  (GalNAc)1 (GlcNAc)1 (Ser/Thr)1 => (Gal)1 (GalNAc)1 (GlcNAc)1 (Ser/Thr)1. UDP-D-galactose + G00031 <=> UDP + G00032 (R07628, EC 2.4.1.-). Catalysed by beta-1,4-galactosyltransferase 5: B4GALT5 (123028448).

The pathway described above: Mucin type O-glycan biosynthesis - Varanus komodoensis (Komodo dragon)
KEGG pathway vko00512
Class: Metabolism > Glycan biosynthesis and metabolism

O-glycans are a class of glycans that modify serine or threonine residues of proteins. Biosynthesis of O-glycans starts from the transfer of N-acetylgalactosamine (GalNAc) to serine or threonine. The first GalNAc may be extended with sugars including galactose, N-acetylglucosamine, fucose, or sialic acid, but not mannose, glucose, or xylose. Depending on the sugars added, there are four common O-glycan core structures, cores 1 through 4, and an additional four, cores 5 though 8. Mucins are highly O-glycosylated glycoproteins ubiquitous in mucous secretions on cell surfaces and in body fluids. Mucin O-glycans can be branched, and many sugars or groups of sugars are antigenic. Important modifications of mucin O-glycans include O-acetylation of sialic acid and O-sulfation of galactose and N-acetylglucosamine.
